A KEGG organism pathway
Organism: Enterococcus cecorum (Prokaryotes > Bacteria > Bacilli > Enterococcus)
The steps and any description are KEGG's general ones. This genome's genes are matched to them by orthology.

## Reactions
  2-Oxo-3-hydroxy-4-phosphobutanoate <=> O-Phospho-4-hydroxy-L-threonine. O-Phospho-4-hydroxy-L-threonine + 2-Oxoglutarate <=> 2-Oxo-3-hydroxy-4-phosphobutanoate + L-Glutamate (R05085, EC 2.6.1.52). Catalysed by phosphoserine aminotransferase: serC (NCTC12421_01727).
  O-Phospho-4-hydroxy-L-threonine => 4-Hydroxy-L-threonine. O-Phospho-4-hydroxy-L-threonine + H2O <=> 4-Hydroxy-L-threonine + Orthophosphate (R05086, EC 4.2.3.1). Catalysed by threonine synthase: thrC (NCTC12421_00897).
  Pyridoxal => Pyridoxal phosphate. ATP + Pyridoxal <=> ADP + Pyridoxal phosphate (R00174, EC 2.7.1.35). Catalysed by pyridoxine kinase: pdxK (NCTC12421_00248).
  Pyridoxine => Pyridoxine phosphate. ATP + Pyridoxine <=> ADP + Pyridoxine phosphate (R01909, EC 2.7.1.35). Catalysed by pyridoxine kinase: pdxK.
  Pyridoxamine => Pyridoxamine phosphate. ATP + Pyridoxamine <=> ADP + Pyridoxamine phosphate (R02493, EC 2.7.1.35). Catalysed by pyridoxine kinase: pdxK.

This pathway is Vitamin B6 metabolism - Enterococcus cecorum.
KEGG pathway ecec00750
Class: Metabolism > Metabolism of cofactors and vitamins
